A KEGG organism pathway
Organism: Hippocampus comes (tiger tail seahorse) (Eukaryotes > Animals > Fishes > other Teleostei)
Projected from a reference pathway through KEGG orthologs, so not all of it need apply to this organism.

[Reaction sequence 1]
Step 1: 3-Phospho-D-glycerate <=> 3-Phosphonooxypyruvate. 3-Phospho-D-glycerate + NAD+ <=> 3-Phosphonooxypyruvate + NADH + H+ (R01513, EC 1.1.1.95). Catalysed by D-3-phosphoglycerate dehydrogenase / 2-oxoglutarate reductase: phgdh (109520522).
Step 2: 3-Phosphonooxypyruvate <=> O-Phospho-L-serine. O-Phospho-L-serine + 2-Oxoglutarate <=> 3-Phosphonooxypyruvate + L-Glutamate (R04173, EC 2.6.1.52). Catalysed by phosphoserine aminotransferase: psat1 (109525177).
Step 3: O-Phospho-L-serine => L-Serine. O-Phospho-L-serine + H2O <=> L-Serine + Orthophosphate (R00582, EC 3.1.3.3). Catalysed by phosphoserine phosphatase: psph (109525441).

[Reaction sequence 2]
Step 1: Choline => Betaine aldehyde. Choline + Acceptor <=> Betaine aldehyde + Reduced acceptor (R01025, EC 1.1.99.1). Catalysed by choline dehydrogenase: chdh (109517778).
Step 2: Betaine aldehyde => Betaine. Betaine aldehyde + NAD+ + H2O <=> Betaine + NADH + 2 H+ (R02565, EC 1.2.1.8). Catalysed by aldehyde dehydrogenase family 7 member A1: aldh7a1 (109522068). Alternatively: Betaine aldehyde + NADP+ + H2O <=> Betaine + NADPH + 2 H+ (R02566, EC 1.2.1.8). Catalysed by aldehyde dehydrogenase family 7 member A1: aldh7a1.

[Reaction sequence 3]
Step 1: Glycine + Lipoylprotein <=> [Protein]-S8-aminomethyldihydrolipoyllysine + CO2 (R03425, EC 1.4.4.2). Catalysed by glycine cleavage system P protein (glycine dehydrogenase): gldc (109519566).
Step 2: [Protein]-S8-aminomethyldihydrolipoyllysine + Tetrahydrofolate <=> Dihydrolipoylprotein + 5,10-Methylenetetrahydrofolate + Ammonia (R04125, EC 2.1.2.10). Catalysed by glycine cleavage system T protein (aminomethyltransferase): amt (109513964).
Step 3: Dihydrolipoylprotein => Lipoylprotein. Dihydrolipoylprotein + NAD+ <=> Lipoylprotein + NADH + H+ (R03815, EC 1.8.1.4). Catalysed by dihydrolipoyl dehydrogenase: dld (109507936).
Step 4: From the substrate of step 2: Glycine + Tetrahydrofolate => Ammonia + 5,10-Methylenetetrahydrofolate. Glycine + Tetrahydrofolate + NAD+ <=> 5,10-Methylenetetrahydrofolate + Ammonia + CO2 + NADH + H+ (R01221, EC 1.4.1.27). Catalysed by glycine cleavage system P protein (glycine dehydrogenase): gldc; dihydrolipoyl dehydrogenase: dld; glycine cleavage system T protein (aminomethyltransferase): amt; glycine cleavage system H protein: gcshb (109525709), gcsha (109526835).

[Reaction sequence 4]
Step 1: Betaine => N,N-Dimethylglycine. Betaine + L-Homocysteine <=> N,N-Dimethylglycine + L-Methionine (R02821, EC 2.1.1.5). Catalysed by betaine-homocysteine S-methyltransferase: bhmt (109517690), 109527101.
Step 2: N,N-Dimethylglycine => Sarcosine. N,N-Dimethylglycine + Tetrahydrofolate + Electron-transferring flavoprotein <=> Sarcosine + 5,10-Methylenetetrahydrofolate + Reduced electron-transferring flavoprotein (R01565, EC 1.5.8.4). Catalysed by dimethylglycine dehydrogenase: dmgdh (109517687).
Step 3: Sarcosine => Glycine. Sarcosine + Tetrahydrofolate + Electron-transferring flavoprotein <=> Glycine + 5,10-Methylenetetrahydrofolate + Reduced electron-transferring flavoprotein (R00611, EC 1.5.8.3). Catalysed by sarcosine dehydrogenase: sardh (109517069).

[Reaction sequence 5]
Step 1: L-Serine + L-Homocysteine => L-Cystathionine. L-Serine + L-Homocysteine <=> L-Cystathionine + H2O (R01290, EC 4.2.1.22). Catalysed by cystathionine beta-synthase: cbsa (109528297).
Step 2: L-Cystathionine <=> L-Cysteine. L-Cystathionine + H2O <=> L-Cysteine + Ammonia + 2-Oxobutanoate (R01001, EC 4.4.1.1). Catalysed by cystathionine gamma-lyase: cth (109522055).

[Reaction sequence 6]
Step 1: L-Arginine => Guanidinoacetate. L-Arginine + Glycine <=> L-Ornithine + Guanidinoacetate (R00565, EC 2.1.4.1). Catalysed by glycine amidinotransferase: gatm (109525754).
Step 2: Guanidinoacetate => Creatine. S-Adenosyl-L-methionine + Guanidinoacetate <=> S-Adenosyl-L-homocysteine + Creatine (R01883, EC 2.1.1.2). Catalysed by guanidinoacetate N-methyltransferase: gamt (109519128).
Step 3: Creatine => Phosphocreatine. ATP + Creatine <=> ADP + Phosphocreatine (R01881, EC 2.7.3.2). Catalysed by creatine kinase: ckmt2a (109507175), 109512315, 109518244, 109519547, ckba (109520363), ckbb (109524828).
Step 4: Phosphocreatine => Creatinine. Phosphocreatine <=> Creatinine + Orthophosphate (R07420). Non-enzymatic.

[Reaction sequence 7 (genes listed for only part of it)]
Step 1: Betaine => N,N-Dimethylglycine. Reaction R13016. No gene is listed for this step.
Step 2: N,N-Dimethylglycine => Sarcosine. Reaction R01565 (dmgdh), as in step 2 of reaction sequence 4.
Step 3: Sarcosine => Glycine. Sarcosine + H2O + Oxygen <=> Glycine + Formaldehyde + Hydrogen peroxide (R00610, EC 1.5.3.1). Catalysed by sarcosine oxidase / L-pipecolate oxidase: pipox (109510953).
Step 4: Glycine <=> L-Serine. 5,10-Methylenetetrahydrofolate + Glycine + H2O <=> Tetrahydrofolate + L-Serine (R00945, EC 2.1.2.1). Catalysed by glycine hydroxymethyltransferase: shmt2 (109510633), shmt1 (109527026), 109527029.
Step 5: L-Serine => Pyruvate. L-Serine <=> Pyruvate + Ammonia (R00220, EC 4.3.1.17, 4.3.1.19). Catalysed by threonine dehydratase: 109523039; L-serine/L-threonine ammonia-lyase: sds (109524949), sdsl (109530239).

[Further reactions]
* Glycine => Glyoxylate. Glycine + H2O + Oxygen <=> Glyoxylate + Ammonia + Hydrogen peroxide (R00366, EC 1.4.3.3). Catalysed by D-amino-acid oxidase: dao.2 (109511661).
* Glycine <=> Sarcosine. S-Adenosyl-L-methionine + Glycine <=> S-Adenosyl-L-homocysteine + Sarcosine (R00367, EC 2.1.1.20). Catalysed by glycine N-methyltransferase: gnmt (109530231).
* Glycine <=> L-2-Amino-3-oxobutanoic acid. Acetyl-CoA + Glycine <=> CoA + L-2-Amino-3-oxobutanoic acid (R00371, EC 2.3.1.29). Catalysed by glycine C-acetyltransferase: gcat (109508498).
* Aminoacetone => Methylglyoxal. Aminoacetone + H2O + Oxygen <=> Methylglyoxal + Ammonia + Hydrogen peroxide (R02529, EC 1.4.3.21, 1.4.3.4). Catalysed by monoamine oxidase: maoa (109520017); primary-amine oxidase: aoc2 (109508611).
* Glycine <=> Glyoxylate. Glycine + 2-Oxoglutarate <=> Glyoxylate + L-Glutamate (R00372, EC 2.6.1.44). Catalysed by alanine-glyoxylate transaminase / (R)-3-amino-2-methylpropionate-pyruvate transaminase: agxt2 (109523626); alanine-glyoxylate transaminase / serine-glyoxylate transaminase / serine-pyruvate transaminase: agxtb (109529487), agxta (109532346).
* Glycine => 5-Aminolevulinate. Succinyl-CoA + Glycine <=> 5-Aminolevulinate + CoA + CO2 (R00830, EC 2.3.1.37). Catalysed by 5-aminolevulinate synthase: alas1 (109522606), 109526572.
* L-Threonine => 2-Oxobutanoate. L-Threonine <=> 2-Oxobutanoate + Ammonia (R00996, EC 4.3.1.19). Catalysed by threonine dehydratase: 109523039; L-serine/L-threonine ammonia-lyase: sds, sdsl.
* L-Threonine => L-2-Amino-3-oxobutanoic acid. L-Threonine + NAD+ <=> L-2-Amino-3-oxobutanoic acid + NADH + H+ (R01465, EC 1.1.1.103). Catalysed by threonine 3-dehydrogenase: tdh (109524897).
* L-Serine <=> Hydroxypyruvate. L-Serine + Pyruvate <=> Hydroxypyruvate + L-Alanine (R00585, EC 2.6.1.51). Catalysed by alanine-glyoxylate transaminase / serine-glyoxylate transaminase / serine-pyruvate transaminase: agxtb, agxta.
* L-Serine <=> Glycine. L-Serine + Glyoxylate <=> Hydroxypyruvate + Glycine (R00588, EC 2.6.1.45). Catalysed by alanine-glyoxylate transaminase / serine-glyoxylate transaminase / serine-pyruvate transaminase: agxtb, agxta.
* D-Serine <=> Pyruvate. D-Serine <=> Pyruvate + Ammonia (R00221, EC 4.3.1.18). Catalysed by D-serine ammonia-lyase: 109512761.
* L-Serine => L-Cysteine. L-Serine + Hydrogen sulfide <=> L-Cysteine + H2O (R00891, EC 4.2.1.22). Catalysed by cystathionine beta-synthase: cbsa.
* D-Glycerate <=> Hydroxypyruvate. D-Glycerate + NAD+ <=> Hydroxypyruvate + NADH + H+ (R01388, EC 1.1.1.81). Catalysed by glyoxylate/hydroxypyruvate reductase: grhpra (109518759), grhprb (109519752).
* D-Glycerate <=> Hydroxypyruvate. D-Glycerate + NADP+ <=> Hydroxypyruvate + NADPH + H+ (R01392, EC 1.1.1.79, 1.1.1.81). Catalysed by glyoxylate/hydroxypyruvate reductase: grhpra, grhprb.
* D-Glycerate => 2-Phospho-D-glycerate. D-Glycerate + ATP <=> 2-Phospho-D-glycerate + ADP (R08572, EC 2.7.1.165). Catalysed by glycerate 2-kinase: glyctk (109529228).
* 2-Phospho-D-glycerate <=> 3-Phospho-D-glycerate (R01518, EC 5.4.2.11). Catalysed by 2,3-bisphosphoglycerate-dependent phosphoglycerate mutase: pgam2 (109508093), 109509948, pgam1b (109527400); bisphosphoglycerate/phosphoglycerate mutase: bpgm (109530859).

This pathway is Glycine, serine and threonine metabolism - Hippocampus comes (tiger tail seahorse).
KEGG pathway hcq00260
Class: Metabolism > Amino acid metabolism

[Modules complete in this genome]
* Serine biosynthesis, glycerate-3P => serine (M00020)
* Cysteine biosynthesis, homocysteine + serine => cysteine (M00338)
* Creatine pathway (M00047)
* Betaine biosynthesis, choline => betaine (M00555)
* Glycine cleavage system (M00621)
* Betaine metabolism, animals, betaine => glycine (M00974)
